Target: CDK14
Organism: Homo sapiens
Evidence: text mining, prediction, high-throughput screens or automatic expansion of pathway diagrams; not curated as such by hand
Identifier: O94921
Protein name: Cyclin-dependent kinase 14

Text-mined or predicted regulation:
1. AR (Androgen receptor) regulates transcription of CDK14 [HTRIdb, ReMap, DoRothEA confidence D; PMID 20610535]
2. Transcription factors without a cited paper, each regulates transcription of CDK14: AHR, ARNT, ASCL1, BACH2, BATF, BCL11A, BHLHE22, BMAL1, EBF1, EOMES, ERG, FOXA2, FOXO1, FOXP1, GTF2B, HOXB13, IRF4, JUNB, KMT2A, MAFB, MAFG, MEF2A, MEF2B, MEIS1, MYOD1, NCOA3, NFIC, NME2, ONECUT1, OTX2, PAX8, PBX3, PDX1, POU4F2, RUNX2, RUNX3, SNAPC4, SOX11, SPIB, TBX21, TERF1, TP73, XBP1 [ReMap, DoRothEA confidence D]; ATF2, MEF2C [ARACNe-GTEx, ReMap, DoRothEA confidence C]; CEBPA, E2F1, EGR1, ESR1, GATA3, HNF4A, PRDM14, SOX2, SPI1, STAT1, TAL1, TFAP2C [PAZAR, DoRothEA confidence D]; CTCF [HOCOMOCO, PAZAR, DoRothEA confidence C]; FOXA1, GATA2 [PAZAR, ReMap, DoRothEA confidence B]; LHX2 [HOCOMOCO, ReMap, DoRothEA confidence C]; MAFF, MAFK [JASPAR, ReMap, DoRothEA confidence C]; POU2F2 [HOCOMOCO, JASPAR, ReMap, DoRothEA confidence C]